# Fatty acid degradation - Roseibium aggregatum
KEGG pathway ragg00071
Organism: Roseibium aggregatum (Prokaryotes > Bacteria > Alphaproteobacteria > Roseibium)
Projected from a reference pathway through KEGG orthologs, so not all of it need apply to this organism.
Class: Metabolism > Lipid metabolism

beta-Oxidation (module M00087, partly present):
Step 1: Palmitoyl-CoA => trans-Hexadec-2-enoyl-CoA. Palmitoyl-CoA + FAD <=> trans-Hexadec-2-enoyl-CoA + FADH2 (R01279, EC 1.3.8.7). Catalysed by acyl-CoA dehydrogenase: QUB73_00325, QUB73_09340, QUB73_10995, QUB73_19350, QUB73_21405.
Step 2: trans-Hexadec-2-enoyl-CoA <=> (S)-3-Hydroxyhexadecanoyl-CoA. (S)-3-Hydroxyhexadecanoyl-CoA <=> trans-Hexadec-2-enoyl-CoA + H2O (R04738, EC 4.2.1.17). Catalysed by enoyl-CoA hydratase: QUB73_26615; 3-hydroxyacyl-CoA dehydrogenase / enoyl-CoA hydratase / 3-hydroxybutyryl-CoA epimerase: QUB73_22145.
Step 3: (S)-3-Hydroxyhexadecanoyl-CoA <=> 3-Oxopalmitoyl-CoA. (S)-3-Hydroxyhexadecanoyl-CoA + NAD+ <=> 3-Oxopalmitoyl-CoA + NADH + H+ (R04737, EC 1.1.1.35). Catalysed by 3-hydroxyacyl-CoA dehydrogenase / enoyl-CoA hydratase / 3-hydroxybutyryl-CoA epimerase: QUB73_22145; 3-hydroxyacyl-CoA dehydrogenase: QUB73_00315.
Step 4: 3-Oxopalmitoyl-CoA <=> Tetradecanoyl-CoA + Acetyl-CoA. Reaction R03991. No gene is listed for this step.
Step 5: Tetradecanoyl-CoA => trans-Tetradec-2-enoyl-CoA. Tetradecanoyl-CoA + FAD <=> trans-Tetradec-2-enoyl-CoA + FADH2 (R03990, EC 1.3.8.7). Catalysed by acyl-CoA dehydrogenase: QUB73_00325, QUB73_09340, QUB73_10995, QUB73_19350, QUB73_21405.
Step 6: trans-Tetradec-2-enoyl-CoA <=> (S)-3-Hydroxytetradecanoyl-CoA. (S)-3-Hydroxytetradecanoyl-CoA <=> trans-Tetradec-2-enoyl-CoA + H2O (R04740, EC 4.2.1.17). Catalysed by enoyl-CoA hydratase: QUB73_26615; 3-hydroxyacyl-CoA dehydrogenase / enoyl-CoA hydratase / 3-hydroxybutyryl-CoA epimerase: QUB73_22145.
Step 7: (S)-3-Hydroxytetradecanoyl-CoA <=> 3-Oxotetradecanoyl-CoA. (S)-3-Hydroxytetradecanoyl-CoA + NAD+ <=> 3-Oxotetradecanoyl-CoA + NADH (R04739, EC 1.1.1.35). Catalysed by 3-hydroxyacyl-CoA dehydrogenase / enoyl-CoA hydratase / 3-hydroxybutyryl-CoA epimerase: QUB73_22145; 3-hydroxyacyl-CoA dehydrogenase: QUB73_00315.
Step 8: 3-Oxotetradecanoyl-CoA <=> Lauroyl-CoA + Acetyl-CoA. Reaction R03858. No gene is listed for this step.
Step 9: Lauroyl-CoA => 2-trans-Dodecenoyl-CoA. Lauroyl-CoA + FAD <=> 2-trans-Dodecenoyl-CoA + FADH2 (R03857, EC 1.3.8.7). Catalysed by acyl-CoA dehydrogenase: QUB73_00325, QUB73_09340, QUB73_10995, QUB73_19350, QUB73_21405.
Step 10: 2-trans-Dodecenoyl-CoA <=> (S)-3-Hydroxydodecanoyl-CoA. (S)-3-Hydroxydodecanoyl-CoA <=> 2-trans-Dodecenoyl-CoA + H2O (R04170, EC 4.2.1.17). Catalysed by enoyl-CoA hydratase: QUB73_26615; 3-hydroxyacyl-CoA dehydrogenase / enoyl-CoA hydratase / 3-hydroxybutyryl-CoA epimerase: QUB73_22145.
Step 11: (S)-3-Hydroxydodecanoyl-CoA <=> 3-Oxododecanoyl-CoA. (S)-3-Hydroxydodecanoyl-CoA + NAD+ <=> 3-Oxododecanoyl-CoA + NADH + H+ (R04741, EC 1.1.1.35). Catalysed by 3-hydroxyacyl-CoA dehydrogenase / enoyl-CoA hydratase / 3-hydroxybutyryl-CoA epimerase: QUB73_22145; 3-hydroxyacyl-CoA dehydrogenase: QUB73_00315.
Step 12: 3-Oxododecanoyl-CoA <=> Decanoyl-CoA + Acetyl-CoA. Reaction R04742. No gene is listed for this step.
Step 13: Decanoyl-CoA => trans-Dec-2-enoyl-CoA. Decanoyl-CoA + FAD <=> trans-Dec-2-enoyl-CoA + FADH2 (R04754, EC 1.3.8.7). Catalysed by acyl-CoA dehydrogenase: QUB73_00325, QUB73_09340, QUB73_10995, QUB73_19350, QUB73_21405.
Step 14: trans-Dec-2-enoyl-CoA <=> (S)-Hydroxydecanoyl-CoA. (S)-Hydroxydecanoyl-CoA <=> trans-Dec-2-enoyl-CoA + H2O (R04744, EC 4.2.1.17). Catalysed by enoyl-CoA hydratase: QUB73_26615; 3-hydroxyacyl-CoA dehydrogenase / enoyl-CoA hydratase / 3-hydroxybutyryl-CoA epimerase: QUB73_22145.
Step 15: (S)-Hydroxydecanoyl-CoA <=> 3-Oxodecanoyl-CoA. (S)-Hydroxydecanoyl-CoA + NAD+ <=> 3-Oxodecanoyl-CoA + NADH + H+ (R04743, EC 1.1.1.35). Catalysed by 3-hydroxyacyl-CoA dehydrogenase: QUB73_00315.
Step 16: 3-Oxodecanoyl-CoA <=> Octanoyl-CoA + Acetyl-CoA. Reaction R03778. No gene is listed for this step.
Step 17: Octanoyl-CoA => trans-Oct-2-enoyl-CoA. Octanoyl-CoA + FAD <=> trans-Oct-2-enoyl-CoA + FADH2 (R03777, EC 1.3.8.7). Catalysed by acyl-CoA dehydrogenase: QUB73_00325, QUB73_09340, QUB73_10995, QUB73_19350, QUB73_21405.
Step 18: trans-Oct-2-enoyl-CoA <=> (S)-3-Hydroxyoctanoyl-CoA. (S)-3-Hydroxyoctanoyl-CoA <=> trans-Oct-2-enoyl-CoA + H2O (R04746, EC 4.2.1.17). Catalysed by enoyl-CoA hydratase: QUB73_26615; 3-hydroxyacyl-CoA dehydrogenase / enoyl-CoA hydratase / 3-hydroxybutyryl-CoA epimerase: QUB73_22145.
Step 19: (S)-3-Hydroxyoctanoyl-CoA <=> 3-Oxooctanoyl-CoA. (S)-3-Hydroxyoctanoyl-CoA + NAD+ <=> 3-Oxooctanoyl-CoA + NADH + H+ (R04745, EC 1.1.1.35). Catalysed by 3-hydroxyacyl-CoA dehydrogenase / enoyl-CoA hydratase / 3-hydroxybutyryl-CoA epimerase: QUB73_22145; 3-hydroxyacyl-CoA dehydrogenase: QUB73_00315.
Step 20: 3-Oxooctanoyl-CoA <=> Hexanoyl-CoA + Acetyl-CoA. Reaction R04747. No gene is listed for this step.
Step 21: Hexanoyl-CoA => trans-Hex-2-enoyl-CoA. Hexanoyl-CoA + FAD <=> trans-Hex-2-enoyl-CoA + FADH2 (R04751, EC 1.3.8.7). Catalysed by acyl-CoA dehydrogenase: QUB73_00325, QUB73_09340, QUB73_10995, QUB73_19350, QUB73_21405.
Step 22: trans-Hex-2-enoyl-CoA <=> (S)-Hydroxyhexanoyl-CoA. (S)-Hydroxyhexanoyl-CoA <=> trans-Hex-2-enoyl-CoA + H2O (R04749, EC 4.2.1.17). Catalysed by enoyl-CoA hydratase: QUB73_26615; 3-hydroxyacyl-CoA dehydrogenase / enoyl-CoA hydratase / 3-hydroxybutyryl-CoA epimerase: QUB73_22145.
Step 23: (S)-Hydroxyhexanoyl-CoA <=> 3-Oxohexanoyl-CoA. (S)-Hydroxyhexanoyl-CoA + NAD+ <=> 3-Oxohexanoyl-CoA + NADH + H+ (R04748, EC 1.1.1.35). Catalysed by 3-hydroxyacyl-CoA dehydrogenase / enoyl-CoA hydratase / 3-hydroxybutyryl-CoA epimerase: QUB73_22145; 3-hydroxyacyl-CoA dehydrogenase: QUB73_00315.
Step 24: 3-Oxohexanoyl-CoA <=> Butanoyl-CoA + Acetyl-CoA. Acetyl-CoA + Butanoyl-CoA <=> CoA + 3-Oxohexanoyl-CoA (R01177, EC 2.3.1.9). Catalysed by acetyl-CoA C-acetyltransferase: QUB73_00970, QUB73_02445, QUB73_22135, QUB73_24260, QUB73_29270.
Step 25: Butanoyl-CoA => Crotonoyl-CoA. Butanoyl-CoA + FAD <=> FADH2 + Crotonoyl-CoA (R01175, EC 1.3.8.7). Catalysed by acyl-CoA dehydrogenase: QUB73_00325, QUB73_09340, QUB73_10995, QUB73_19350, QUB73_21405.
Step 26: Crotonoyl-CoA <=> (S)-3-Hydroxybutanoyl-CoA. (S)-3-Hydroxybutanoyl-CoA <=> Crotonoyl-CoA + H2O (R03026, EC 4.2.1.17). Catalysed by enoyl-CoA hydratase: QUB73_26615; 3-hydroxyacyl-CoA dehydrogenase / enoyl-CoA hydratase / 3-hydroxybutyryl-CoA epimerase: QUB73_22145.
Step 27: (S)-3-Hydroxybutanoyl-CoA <=> Acetoacetyl-CoA. (S)-3-Hydroxybutanoyl-CoA + NAD+ <=> Acetoacetyl-CoA + NADH + H+ (R01975, EC 1.1.1.35). Catalysed by 3-hydroxyacyl-CoA dehydrogenase / enoyl-CoA hydratase / 3-hydroxybutyryl-CoA epimerase: QUB73_22145; 3-hydroxyacyl-CoA dehydrogenase: QUB73_00315.
Step 28: Acetoacetyl-CoA <=> Acetyl-CoA. 2 Acetyl-CoA <=> CoA + Acetoacetyl-CoA (R00238, EC 2.3.1.9). Catalysed by acetyl-CoA C-acetyltransferase: QUB73_00970, QUB73_02445, QUB73_22135, QUB73_24260, QUB73_29270.

Further reactions:
* Hexadecanoic acid <=> Palmitoyl-CoA. ATP + Hexadecanoic acid + CoA <=> AMP + Palmitoyl-CoA + Diphosphate (R01280, EC 6.2.1.3). Catalysed by long-chain-fatty-acid---CoA ligase: QUB73_05365, QUB73_10450, QUB73_11030.
* (S)-3-Hydroxybutanoyl-CoA <=> (R)-3-Hydroxybutanoyl-CoA (R03276, EC 5.1.2.3). Catalysed by 3-hydroxyacyl-CoA dehydrogenase / enoyl-CoA hydratase / 3-hydroxybutyryl-CoA epimerase: QUB73_22145.
* Acyl-carrier protein + Long-chain fatty acid <=> Long-chain acyl-[acyl-carrier protein]. ATP + Long-chain fatty acid + Acyl-carrier protein <=> AMP + Diphosphate + Long-chain acyl-[acyl-carrier protein] (R01406, EC 6.2.1.20). Catalysed by acyl-[acyl-carrier-protein]-phospholipid O-acyltransferase / long-chain-fatty-acid--[acyl-carrier-protein] ligase: QUB73_13990.
* Glutaryl-CoA => Crotonoyl-CoA. Glutaryl-CoA + FAD <=> FADH2 + Crotonoyl-CoA + CO2 (R02487, EC 1.3.8.6). Catalysed by glutaryl-CoA dehydrogenase: QUB73_00415.
* Primary alcohol <=> Aldehyde. Primary alcohol + NAD+ <=> Aldehyde + NADH + H+ (R00623, EC 1.1.1.1). Catalysed by alcohol dehydrogenase: QUB73_08445; S-(hydroxymethyl)glutathione dehydrogenase / alcohol dehydrogenase: QUB73_16725.
* Aldehyde <=> Fatty acid. Aldehyde + NAD+ + H2O <=> Fatty acid + NADH + H+ (R00631, EC 1.2.1.3). Catalysed by aldehyde dehydrogenase (NAD+): QUB73_11595, QUB73_19415.
* Oxidized rubredoxin => Reduced rubredoxin. 2 Reduced rubredoxin + NAD+ + H+ <=> 2 Oxidized rubredoxin + NADH (R02000, EC 1.18.1.3). Catalysed by 3-phenylpropionate/trans-cinnamate dioxygenase ferredoxin reductase component: QUB73_04350.

Modules complete in this genome:
* beta-Oxidation, acyl-CoA synthesis (M00086)
